Arginine biosynthesis - Sporomusa paucivorans
KEGG pathway spax00220
Organism: Sporomusa paucivorans (Prokaryotes > Bacteria > other Bacillota > Sporomusa)
The steps and any description are KEGG's general ones. This genome's genes are matched to them by orthology.
Only part of this genome's gene assignments is listed here.
Class: Metabolism > Amino acid metabolism

Arginine biosynthesis, ornithine => arginine (module M00844, partly present):
1) Carbamoyl phosphate + L-Ornithine => L-Citrulline. Carbamoyl phosphate + L-Ornithine <=> Orthophosphate + L-Citrulline (R01398, EC 2.1.3.3). Catalysed by ornithine carbamoyltransferase: argF (SPX_04880).
2) L-Citrulline + L-Aspartate => N-(L-Arginino)succinate. ATP + L-Citrulline + L-Aspartate <=> AMP + Diphosphate + N-(L-Arginino)succinate (R01954, EC 6.3.4.5). Catalysed by argininosuccinate synthase: argG (SPX_04890).
3) N-(L-Arginino)succinate => L-Arginine + Fumarate. Reaction R01086.
